Glycolysis in Mayetiola destructor

Class: Carbohydrate degradation. Proteins placed by automatic annotation (unreviewed entries).

Sub-pathway: D-glyceraldehyde 3-phosphate and glycerone phosphate from D-glucose
Step 1 of 4: hexokinase (EC 2.7.1.1); glucokinase (EC 2.7.1.2); mannokinase (EC 2.7.1.7). Genes: hex (V5SIV2)
  D-glucose + ATP = D-glucose 6-phosphate + ADP + H(+) [RHEA:17825]
  a D-hexose + ATP = a D-hexose 6-phosphate + ADP + H(+) [RHEA:22740]
  D-fructose + ATP = D-fructose 6-phosphate + ADP + H(+) [RHEA:16125]
  D-mannose + ATP = D-mannose 6-phosphate + ADP + H(+) [RHEA:11028]
Step 2 of 4: glucose-6-phosphate isomerase (EC 5.3.1.9). Genes: pgi (V5SKG5)
  alpha-D-glucose 6-phosphate = beta-D-fructose 6-phosphate [RHEA:11816]
Step 3 of 4: 6-phosphofructokinase (EC 2.7.1.11). Genes: pfk (V5SK28)
  beta-D-fructose 6-phosphate + ATP = beta-D-fructose 1,6-bisphosphate + ADP + H(+) [RHEA:16109]
Step 4 of 4: fructose-bisphosphate aldolase (EC 4.1.2.13). Genes: ald (V5SHY6)
  beta-D-fructose 1,6-bisphosphate = D-glyceraldehyde 3-phosphate + dihydroxyacetone phosphate [RHEA:14729]

Sub-pathway: D-glyceraldehyde 3-phosphate from glycerone phosphate
Step 1 of 1: triose-phosphate isomerase (EC 5.3.1.1). Genes: TPI (B5TYM6), tpi (V5SJ02)
  D-glyceraldehyde 3-phosphate = dihydroxyacetone phosphate [RHEA:18585]

Sub-pathway: pyruvate from D-glyceraldehyde 3-phosphate
Step 1 of 5: glyceraldehyde-3-phosphate dehydrogenase (phosphorylating) (EC 1.2.1.12); glyceraldehyde-3-phosphate dehydrogenase (NAD(P)(+)) (phosphorylating) (EC 1.2.1.59). Genes: gapdh (V5SIV7)
  D-glyceraldehyde 3-phosphate + phosphate + NAD(+) = (2R)-3-phospho-glyceroyl phosphate + NADH + H(+) [RHEA:10300]
Step 2 of 5: phosphoglycerate kinase (EC 2.7.2.3). Genes: pgk (V5SKG9)
  (2R)-3-phosphoglycerate + ATP = (2R)-3-phospho-glyceroyl phosphate + ADP [RHEA:14801]
Step 5 of 5: pyruvate kinase (EC 2.7.1.40). Genes: pyK (V5SJ07)
  pyruvate + ATP = phosphoenolpyruvate + ADP + H(+) [RHEA:18157]

Not placed at a step:
Other members. Genes: eno (V5SHY9)
